Organism: Rattus norvegicus (translated from human by orthology)
Evidence: text mining, prediction, high-throughput screens or automatic expansion of pathway diagrams; not curated as such by hand

Text-mined or predicted regulation:
Transcription factors without a cited paper, each regulates transcription of [this gene product]: A0A8I5ZMQ8, A6IHU9, Foxp1, Prdm14 [PAZAR, DoRothEA confidence D]; Ets1 [JASPAR, PAZAR, DoRothEA confidence C]

Target: Maged1
Identifier: Q9ES73
Protein name: Melanoma-associated antigen D1